Pathway: C5-Branched dibasic acid metabolism - Kluyvera ascorbata
KEGG pathway kas00660
Organism: Kluyvera ascorbata (Prokaryotes > Bacteria > Enterobacteria > Kluyvera)
Genes are placed on KEGG's reference pathway by orthology. The organism may not use every step.
Class: Metabolism > Carbohydrate metabolism

## Isoleucine biosynthesis, pyruvate => 2-oxobutanoate (module M00535, partly present)
Step 1: Pyruvate => (R)-2-Methylmalate. Reaction R07399. No gene is listed for this step.
Step 2: (R)-2-Methylmalate <=> 2-Methylmaleate. (R)-2-Methylmalate <=> 2-Methylmaleate + H2O (R03896, EC 4.2.1.35). Catalysed by 3-isopropylmalate/(R)-2-methylmalate dehydratase large subunit: leuC (KATP_38020); 3-isopropylmalate/(R)-2-methylmalate dehydratase small subunit: leuD (KATP_38030).
Step 3: 2-Methylmaleate <=> D-erythro-3-Methylmalate. 2-Methylmaleate + H2O <=> D-erythro-3-Methylmalate (R03898, EC 4.2.1.35). Catalysed by 3-isopropylmalate/(R)-2-methylmalate dehydratase large subunit: leuC; 3-isopropylmalate/(R)-2-methylmalate dehydratase small subunit: leuD.
Step 4: D-erythro-3-Methylmalate <=> 2-Oxobutanoate. 2-Oxobutanoate + CO2 + NADH + H+ <=> D-erythro-3-Methylmalate + NAD+ (R00994, EC 1.1.1.85). Catalysed by 3-isopropylmalate dehydrogenase: leuB (KATP_38010).

## Further reactions
- Pyruvate => Parapyruvate. Parapyruvate <=> 2 Pyruvate (R00008, EC 4.1.3.17). Catalysed by 4-hydroxy-4-methyl-2-oxoglutarate aldolase: KATP_00630.
- Pyruvate => (S)-2-Acetolactate. (S)-2-Acetolactate + CO2 <=> 2 Pyruvate (R00226, EC 2.2.1.6). Catalysed by acetolactate synthase I/II/III large subunit: KATP_00350, KATP_07690, KATP_37980, KATP_43890; acetolactate synthase I/III small subunit: ilvN (KATP_00360), ilvH (KATP_37970); acetolactate synthase II small subunit: ilvM (KATP_43880).
- Itaconate <=> Itaconyl-CoA. ATP + Itaconate + CoA <=> ADP + Orthophosphate + Itaconyl-CoA (R02404, EC 6.2.1.5). Catalysed by succinyl-CoA synthetase alpha subunit: sucD (KATP_31690); succinyl-CoA synthetase beta subunit: sucC (KATP_31700).

## Compounds on the reference map, across all species
Pyruvate; Acetyl-CoA; L-Glutamate; 2-Oxoglutarate; Acetate; Glyoxylate; Propanoyl-CoA; 2-Oxobutanoate; cis-Aconitate; Itaconate; Itaconyl-CoA; 4-Methylene-L-glutamate; (R)-Acetoin; (3S)-Citramalyl-CoA; 4-Methylene-L-glutamine; Mesaconate; 2-Methylmaleate; trans-Aconitate; (R)-2-Methylmalate; (S)-2-Methylmalate; 2-Hydroxyglutarate; Propanoyl phosphate; L-threo-3-Methylaspartate; (S)-2-Acetolactate; L-erythro-3-Methylmalyl-CoA; 2-Methylfumaryl-CoA; L-threo-3-Methylmalate; Methyloxaloacetate; D-threo-3-Methylmalate; D-erythro-3-Methylmalate; Parapyruvate; 4-Hydroxy-4-methylglutamate; 4-Methylene-2-oxoglutarate; 4-Methyl-L-glutamate; 2-Hydroxyparaconate

## Related pathways
- Glycolysis / Gluconeogenesis; Citrate cycle (TCA cycle); Alanine, aspartate and glutamate metabolism; Valine, leucine and isoleucine biosynthesis; Pyruvate metabolism; Propanoate metabolism; Nicotinate and nicotinamide metabolism
